glycolate and glyoxylate degradation II

Organism: Corchorus capsularis
Source: CcapsularisCyc enzyme list, placed on PMN pathways by enzyme name (computationally predicted pathway/genome database)

Identifier: GLYOXDEG-PWY
Synonyms: glyoxylate degradation
Pathway class: Glycolate Degradation
Evidence in the reference record: experimental

Summary (from the reference record of this pathway):
General background: Glycolate as an intermediate of the photorespiration pathway as well as glyoxylate an compound involved in the glyoxylate cycle are compounds that can branch off from those pathways. Both compounds are recycled as carbon and energy source in the glycolate and glyoxylate degradation (this pathway) which channels the metabolism towards the TCA cycle II (plants and fungi), the central component of carbohydrate metabolism. About the pathway: The two reactions of this pathway are embedded in other pathways as well (see photorespiration, glyoxylate cycle). The first step is catalyzed by glycolate dehydrogenase, the enzyme that oxidizes glycolate and forms glyoxylate. It has not been ruled out that the enzyme might be involved in other catalytic activities in vivo as well [PMID 14966218]. The second step is carried out by malate synthase, one of the key enzymes in the glyoxylate cycle. The enzyme has been identified in Arabidopsis and shown to be partially dispensable for lipid utilization and gluconeogenesis in Arabidopsis seedlings [PMID 15272001]. Usually the enzyme participates in storage lipid mobilization in germinating seeds and seedlings of higher plants by catalyzing the condensation of glyoxylate and acetyl coenzyme A to form malate [PMID 2914930].

Reactions in order:
1. an oxidized electron carrier + glycolate => a reduced two electron carrier + glyoxylate (EC 1.1.99.14; GLYCOLATEDEHYDRO-RXN)
   enzyme: glycolate dehydrogenase, encoded by CCACVL1_16641, CCACVL1_29505
2. acetyl-CoA + H2O + glyoxylate => H+ + (S)-malate + coenzyme A (EC 2.3.3.9; MALSYN-RXN)
   enzyme: malate synthase A, encoded by CCACVL1_11045

Genes (3): CCACVL1_16641, CCACVL1_29505, CCACVL1_11045
